trans-lycopene biosynthesis II (oxygenic phototrophs and green sulfur bacteria)

Organism: Linum usitatissimum
Source: FlaxCyc enzyme list, placed on PMN pathways by enzyme name (computationally predicted pathway/genome database)

Reactions in order:
1. 2 geranylgeranyl diphosphate => prephytoene diphosphate + diphosphate (EC 2.5.1.32; 2.5.1.32-RXN)
   no enzyme is linked to this step in the database
2. prephytoene diphosphate => 15-cis-phytoene + diphosphate (EC 2.5.1.32; RXNARA-8002)
   no enzyme is linked to this step in the database
3. 15-cis-phytoene + a plastoquinone => 15,9'-di-cis-phytofluene + a plastoquinol (RXN-12243)
   enzyme: 15-cis-phytoene desaturase, encoded by LUS10027764.G, LUS10025080.G, LUS10024003.G, LUS10035530.G
   enzyme: 15-cis phytoene desaturase, encoded by LUS10021967.G, LUS10041260.G
4. 15,9'-di-cis-phytofluene + a plastoquinone => 9,15,9'-tri-cis-ζ-carotene + a plastoquinol (RXN-12244)
   enzyme: 15-cis-phytoene desaturase, encoded by LUS10027764.G, LUS10025080.G, LUS10024003.G, LUS10035530.G
   enzyme: 15-cis phytoene desaturase, encoded by LUS10021967.G, LUS10041260.G
5. 9,15,9'-tri-cis-ζ-carotene <=> 9,9'-di-cis-ζ-carotene (EC 5.2.1.12; RXN-11354; spontaneous)
   enzyme: zeta-carotene isomerase, encoded by LUS10021965.G, LUS10041258.G
6. 9,9'-di-cis-ζ-carotene + an electron-transfer quinone => 7,9,9'-cis-neurosporene + an electron-transfer quinol (RXN-11356)
   no enzyme is linked to this step in the database
7. 7,9,9'-cis-neurosporene + an electron-transfer quinone => prolycopene + an electron-transfer quinol (RXN-11357)
   no enzyme is linked to this step in the database
8. prolycopene => all-trans-lycopene (EC 5.2.1.13; RXN-8042)
   enzyme: prolycopene isomerase, encoded by LUS10037348.G, LUS10029347.G, LUS10016199.G, LUS10035770.G

Genes (12): LUS10027764.G, LUS10021967.G, LUS10041260.G, LUS10025080.G, LUS10024003.G, LUS10035530.G, LUS10021965.G, LUS10041258.G, LUS10037348.G, LUS10029347.G, LUS10016199.G, LUS10035770.G

Identifier: PWY-6475
Pathway class: Lycopene Biosynthesis
Part of: superpathway of carotenoid biosynthesis in plants
Linked pathways: geranylgeranyl diphosphate -> geranylgeranyl diphosphate biosynthesis
Evidence in the reference record: computational

Summary (from the reference record of this pathway):
General Background all-trans-lycopene is a bright red carotenoid pigment and phytochemical found in many photosynthetic organisms. Its name is derived from the name of the tomato plant, Solanum lycopersicum, in which it is found in large amounts. all-trans-lycopene is an important intermediate in the biosynthesis of many carotenoids, which are responsible for pigmentation, photosynthesis, and photo-protection in plants, algae, and other photosynthetic organisms. About This Pathway The first committed step of carotenoid biosynthesis is that of the formation of 15-cis-phytoene from all-trans-geranyl-geranyl diphosphate. This conversion is in fact a two-step reaction catalyzed by the enzyme phytoene synthase. Bacteria and plants differ in their conversion of 15-cis-phytoene to all-trans-lycopene. This pathway describes the pathway found in plant and cyanobacteria, while the bacterial pathway is described in trans-lycopene biosynthesis I (bacteria). The first committed step of carotenoid biosynthesis is that of the formation of 15-cis-phytoene from all-trans-geranyl-geranyl diphosphate. This conversion is in fact a two-step reaction catalyzed by the enzyme phytoene synthase. In plants 15-cis-phytoene then undergoes a series of four desaturation reactions leading to the formation of all-trans-lycopene via 9,15,9'-tri-cis-ζ-carotene, 9,9'-di-cis-ζ-carotene and prolycopene. To catalyze this transofrmation, plants and cyanobacteria require two phylogenetically related desaturases and two isomerases, encoded by PDS, Z-ISO, ZDS and CRTISO. The first desaturase, phytoene desaturase (PDS), removes two hydrogens and introduces trans double bonds at 11 and 11', along with a cis bond at the 9 and 9' double bond positions, producing 9,15,9'-tri-cis-ζ-carotene which is isomerized at the 15-cis double bond to 9,9'-di-cis-ζ-carotene by ζ-carotene isomerase (Z-ISO). The downstream steps in the pathway are still under investigation. In one proposed route for all-trans-lycopene formation, the second desaturase, ζ-carotene desaturase (ZDS), removes two hydrogens and introduces cis double bonds at the 7 and 7' positions, leading to formation of conjugated cis double bonds at 7,9 and 7', 9'. Finally, the second isomerase, carotene isomerase (CRTISO), isomerizes the cis double bonds at 7,9 and 7', 9', producing all-trans-lycopene [PMID 18948076, 20335404]. The accumulation of prolycopene in tangerine tomato mutants [PMID 15557094], as well as the biochemical activities tested for CRTISO and ZDS support the existence of this branch of the pathway [PMID 18948076, 15557094]. However, in vitro enzymatic assays reveal that carotene isomerase (CRTISO) can also act directly on 7,9,9'-cis-neurosporene indicating that an isomerization of this intermediate might precede the second desaturation. If this is the case, then the following reaction from 9'-cis-neurosporene to 7',9'-cis-lycopene would be expected to be catalyzed by a ZDS enzyme. The final proposed step in this pathway has not been experimentally verified but researchers hypothesize that CRTISO would catalyze this alternate reaction that leads to the production of all-trans-lycopene [PMID 15557094]. Additional assays revealed that plants use oxidized plastoquinones as electron acceptors in the desaturation sequence. Further research will be required to determine whether different plant species use one or more of these alternative routes for producing all-trans-lycopene in vivo.
